Organism: Anthoceros agrestis
Source: MapMan bin assignment (PLAZA 5.0)

Component RPC82 (1):
AagrBONN_evm.TU.Sc2ySwM_344.423

Component RPC34 (1):
AagrBONN_evm.TU.Sc2ySwM_228.1250

Component RPC31 (2):
AagrBONN_evm.TU.Sc2ySwM_228.5087, AagrBONN_evm.TU.Sc2ySwM_344.5457

MapMan bin: RNA biosynthesis > RNA polymerase III-dependent transcription > TFIIIe transcription factor complex
Identifier: 15.4.5
Parent bin: RNA biosynthesis > RNA polymerase III-dependent transcription
Child terms with annotated genes: RNA biosynthesis > RNA polymerase III-dependent transcription > TFIIIe transcription factor complex > component RPC82 (1); RNA biosynthesis > RNA polymerase III-dependent transcription > TFIIIe transcription factor complex > component RPC34 (1); RNA biosynthesis > RNA polymerase III-dependent transcription > TFIIIe transcription factor complex > component RPC31 (2)
